Organism: Elaeis guineensis
Source: MapMan bin assignment (PLAZA 5.0)

Genes assigned to this bin (3):
- p5.00_sc00348_p0026
- p5.00_sc00337_p0015
- p5.00_sc00013_p0059

MapMan bin: Carbohydrate metabolism > sucrose metabolism > degradation > invertase activities > acid beta-fructofuranosidase (VIN)
Identifier: 3.1.4.1.2
Parent bin: Carbohydrate metabolism > sucrose metabolism > degradation > invertase activities
